Vitamin B12 metabolism in Clostridium stercorarium subsp leptospartum DSM 9219
Subsystem of AGORA2 Clostridium stercorarium subsp leptospartum DSM 9219, a genome-scale metabolic model of Clostridium stercorarium subsp leptospartum DSM 9219, version 2.01. It holds 7 reactions and 2 genes.

- ATP + Cobinamide + H+ <=> Adenosyl cobinamide + triphosphate(5-) in the cytosol. Cobinamide adenyltransferase (EC 2.5.1.17), encoded by CSTERLE_RS07160. MetaNetX MNXR81868.
- Adenosyl cobinamide + GTP => Adenosyl cobinamide phosphate + GDP + H+ in the cytosol. Adenosyl cobinamide kinase (GTP) (EC 2.7.1.156), no gene assigned. MetaNetX MNXR85460.
- Adenosyl cobinamide phosphate + GTP + H+ => Adenosine-GDP-cobinamide + Diphosphate in the cytosol. Adenosyl cobinamide phosphate guanyltransferase (EC 2.7.1.156), no gene assigned. MetaNetX MNXR356.
- Adenosine-GDP-cobinamide + N1-(alpha-D-ribosyl)-5,6-dimethylbenzimidazole => Adenosylcobalamin + GMP + H+ in the cytosol. Adenosylcobalamin 5-phosphate synthase (EC 3.1.3.73), no gene assigned. MetaNetX MNXR81563.
- 2 S-Adenosyl-L-methionine + Coproporphyrinogen III => 2 CO2 + 2 5-Deoxyadenosine + 2 L-methionine + Protoporphyrinogen IX in the cytosol. Oxygen Independent coproporphyrinogen-III oxidase (EC 1.3.99.22), no gene assigned. MetaNetX MNXR1273.
- ATP + Cob(I)yrinate a,c diamide + H+ => Adenosyl cobyrinate diamide + triphosphate(5-) in the cytosol. cob(I)yrinic acid a,c-diamide adenosyltransferase (EC 2.5.1.17), encoded by CSTERLE_RS07160. MetaNetX MNXR82082.
- N1-(5-Phospho-alpha-D-ribosyl)-5,6-dimethylbenzimidazole + H2O => phosphate + N1-(alpha-D-ribosyl)-5,6-dimethylbenzimidazole in the cytosol. alpha-ribazole 5-phosphate phosphatase (EC 3.1.3.-), encoded by CSTERLE_RS02950. MetaNetX MNXR4671.

Genes: CSTERLE_RS07160, CSTERLE_RS02950